superpathway of L-asparagine biosynthesis

Organism: Sorghum bicolor
Source: SorghumBicolorCyc table of 20230103 (computationally predicted pathway/genome database)
The source copy stores no step order; order and directions below are inferred from shared metabolites.

Identifier: PWY0-1325
Pathway class: L-asparagine Biosynthesis
Sub-pathways: L-asparagine biosynthesis II; L-asparagine biosynthesis I
Evidence in the reference record: computational

Summary (from the reference record of this pathway):
L-asparagine is synthesized in Escherichia coli from L-aspartate by either of two reactions, utilizing either L-glutamine or ammonia as the amino group donor. Both reactions are ATP driven and yield AMP and pyrophosphate.

The first reaction is catalyzed only by asparagine synthetase B, while the second reaction is catalyzed by both asparagine synthetase A and asparagine synthetase B,

Null mutations in both encoding genes, asnA and asnB, result in asparagine auxotrophy, as does a null mutation only in asnB under conditions of ammonia-limited growth. A null mutation only in asnA has no observable phenotype.

The only known role of asparagine in the metabolism of Escherichia coli is as a constituent of protein.

Review: Reitzer, L. (2004) "Biosynthesis of Glutamate, Aspartate, Asparagine, L-Alanine, and D-Alanine." EcoSal 3.6.1.3 [ECOSAL].

Reaction steps:
[L-asparagine biosynthesis II]
1. ATP + L-aspartate + ammonium => diphosphate + AMP + L-asparagine + H+ (EC 6.3.1.1; ASNSYNA-RXN)
   enzyme: asparagine synthetase, encoded by Sobic.010G110000, Sobic.005G003200, Sobic.008G139800, Sobic.001G406800
[L-asparagine biosynthesis I]
2. ATP + L-aspartate + L-glutamine + H2O => AMP + diphosphate + L-asparagine + L-glutamate + H+ (EC 6.3.5.4; ASNSYNB-RXN)
   enzyme: L-aspartate:L-glutamine amido-ligase (AMP-forming), encoded by Sobic.001G406800, Sobic.008G139800, Sobic.005G003200, Sobic.010G110000

Genes (4): Sobic.010G110000, Sobic.005G003200, Sobic.008G139800, Sobic.001G406800
